A KEGG organism pathway
Organism: Fictibacillus phosphorivorans (Prokaryotes > Bacteria > Bacilli > Fictibacillus)
Genes are placed on KEGG's reference pathway by orthology. The organism may not use every step.

[Reactions]
3-[(3aS,4S,5R,7aS)-5-Hydroxy-7a-methyl-1-oxooctahydro-1H-inden-4-yl]-3-oxopropanoyl-CoA => Acetyl-CoA + (3aS,4S,5R,7aS)-5-Hydroxy-7a-methyl-1-oxooctahydro-1H-indene-4-carboxyl-CoA. 3-[(3aS,4S,5R,7aS)-5-Hydroxy-7a-methyl-1-oxooctahydro-1H-inden-4-yl]-3-oxopropanoyl-CoA + CoA <=> (3aS,4S,5R,7aS)-5-Hydroxy-7a-methyl-1-oxooctahydro-1H-indene-4-carboxyl-CoA + Acetyl-CoA (R13479, EC 2.3.1.16). Catalysed by acetyl-CoA acyltransferase: ABE65_016810.
9-Carboxy-6-methyl-3,7-dioxononanoyl-CoA => Acetyl-CoA + 7-Carboxy-4-methyl-5-oxoheptanoyl-CoA. 9-Carboxy-6-methyl-3,7-dioxononanoyl-CoA + CoA <=> 7-Carboxy-4-methyl-5-oxoheptanoyl-CoA + Acetyl-CoA (R13483, EC 2.3.1.16). Catalysed by acetyl-CoA acyltransferase: ABE65_016810.
3,24-Dioxocholest-4-en-26-oyl-CoA => Propanoyl-CoA + 3-Oxochol-4-en-24-oyl-CoA. 3,24-Dioxocholest-4-en-26-oyl-CoA + CoA <=> 3-Oxochol-4-en-24-oyl-CoA + Propanoyl-CoA (R13467, EC 2.3.1.16). Catalysed by acetyl-CoA acyltransferase: ABE65_016810.
3,22-Dioxochol-4-en-24-oyl-CoA => Acetyl-CoA + 3-Oxopregnene-20-carboxyl-CoA. 3,22-Dioxochol-4-en-24-oyl-CoA + CoA <=> 3-Oxopregnene-20-carboxyl-CoA + Acetyl-CoA (R13471, EC 2.3.1.16). Catalysed by acetyl-CoA acyltransferase: ABE65_016810.

The pathway described above: Steroid degradation - Fictibacillus phosphorivorans
KEGG pathway fpn00984
Class: Metabolism > Xenobiotics biodegradation and metabolism
